Phenylalanine metabolism in Amanita muscaria Koide BX008
Subsystem of Amanita_muscaria_koide_bx008_gca_000827485.Amanita_muscaria_Koide_BX008_v1.0 (zoey-rw/soil_microbe_GEMs), a genome-scale metabolic model of Amanita muscaria Koide BX008. It holds 10 reactions and 13 genes.
The model file names no subsystems; reactions are grouped by the subsystem or pathway that their identifiers have in BiGG, VMH, KEGG or MetaCyc, so a group may be only a fragment of its pathway.

- L-glutamate + keto-phenylpyruvate ⇌ 2-oxoglutarate + L-phenylalanine zwitterion in the cytosol. L-Phenylalanine:2-oxoglutarate aminotransferase (2.6.1.1|2.6.1.5|2.6.1.9|2.6.1.57), encoded by KIL70095.
- H+ + L-phenylalanine zwitterion → CO2 + 2-phenylethanaminium in the cytosol. L-phenylalanine carboxy-lyase (phenylethylamine-forming) (4.1.1.28|4.1.1.53), encoded by KIL67369 or KIL65896.
- H2O + dioxygen + 2-phenylethanaminium → hydrogen peroxide + ammonium + phenylacetaldehyde in the cytosol. Phenethylamine:oxygen oxidoreductase (deaminating) (1.4.3.4|1.4.3.21), encoded by KIL71366.
- H2O + NAD(1-) + phenylacetaldehyde → 2 H+ + NADH(2-) + phenylacetate in the cytosol. Phenylacetaldehyde:NAD+ oxidoreductase (1.2.1.5|1.2.1.39), encoded by KIL63408.
- H+ + NADPH(4-) + dioxygen + phenylacetate → (2-hydroxyphenyl)acetate + H2O + NADP(3-) in the cytosol. phenylacetate,[reduced NADPH---hemoprotein reductase]:oxygen oxidoreductase (2-hydroxylating)(1.14.14.54), encoded by KIL68205.
- 2 H+ + NADPH(4-) + phenylacetate → H2O + NADP(3-) + phenylacetaldehyde in the cytosol. Aldehyde:NADP+ oxidoreductase (1.2.1.5), encoded by KIL63408.
- L-phenylalanine zwitterion → trans-cinnamate(1-) + ammonium in the cytosol. L-phenylalanine ammonia-lyase (trans-cinnamate-forming) (4.3.1.24|4.3.1.25), encoded by KIL68796.
- trans-cinnamate(1-) + 2 H2O + NAD(1-) → acetate + benzoate(1-) + 2 H+ + NADH(2-) in the cytosol. trans-cinnamate beta-oxidation, three-step reaction (addition of water, oxidation, cleavage) (4.2.1.17|1.1.1.35|2.3.1.169, encoded by KIL56893 or KIL70794 or KIL71775.
- benzoate(1-) + H+ + NADPH(4-) + dioxygen → H2O + NADP(3-) + salicylate in the cytosol. benzoate.NADPH:oxygen oxidoreductase (2-hydroxylating) (1.14.13.-), no gene assigned.
- 2-phenylacetamide + H2O → ammonium + phenylacetate in the cytosol. 2-phenylacetamide amidohydrolase (3.5.1.4), encoded by KIL69168 or KIL55704 or KIL61485.